# Streptomycin biosynthesis - Ktedonobacteria bacterium brp13
KEGG pathway kbb00521
Organism: Ktedonobacteria bacterium brp13 (Prokaryotes > Bacteria > Chloroflexota > unclassified Ktedonobacteria)
Genes are placed on KEGG's reference pathway by orthology. The organism may not use every step.
Class: Metabolism > Biosynthesis of other secondary metabolites

Streptomycin is an aminocyclitol-aminoglycoside antibiotic produced by Streptomyces griseus. Streptomycin consists of aminocyclitol (streptidine), 6-deoxyhexose (streptose), and N-methyl-L-glucosamine moieties, which are formed by independent biosynthetic pathways. All of the moieties are derived from D-glucose. The streptidine moiety is synthesized via myo-inositol, which is then oxidized at C-1 and transaminated to give scyllo-inosamine. After phosphorylation, the compound is transamidinated by arginine. The same procedure is repeated at the C-3 position. The streptose moiety is made from D-glucose via a dTDP-glucose pathway. The exact biosynthetic route for the N-methyl-L-glucosamine moiety is unknown, though the biosynthetic gene cluster have been proposed.

Reactions
- dTDP-glucose => dTDP-4-oxo-6-deoxy-D-glucose. dTDP-glucose <=> dTDP-4-oxo-6-deoxy-D-glucose + H2O (R06513, EC 4.2.1.46). Catalysed by dTDP-glucose 4,6-dehydratase: ccbrp13_69870, rfbB (ccbrp13_58860).
- D-Glucose 6-phosphate <=> 1D-myo-Inositol 3-phosphate (R07324, EC 5.5.1.4). Catalysed by myo-inositol-1-phosphate synthase: ccbrp13_37940.
- 1D-myo-Inositol 3-phosphate => myo-Inositol. 1D-myo-Inositol 3-phosphate + H2O <=> myo-Inositol + Orthophosphate (R01187, EC 3.1.3.25). Catalysed by myo-inositol-1(or 4)-monophosphatase: ccbrp13_69050.
- D-Glucose => D-Glucose 6-phosphate. ATP + D-Glucose <=> ADP + D-Glucose 6-phosphate (R00299, EC 2.7.1.2). Catalysed by glucokinase: glk_1 (ccbrp13_08530), glk_2 (ccbrp13_09830); glucokinase: ccbrp13_26470, glcK (ccbrp13_42640).

Compounds on the reference map, across all species
D-Glucose; D-Glucose 6-phosphate; D-Glucose 1-phosphate; myo-Inositol; Streptomycin; dTDP-4-dehydro-beta-L-rhamnose; 2,4,6/3,5-Pentahydroxycyclohexanone; dTDP-glucose; Streptidine 6-phosphate; Streptomycin 6-phosphate; 1-Amino-1-deoxy-scyllo-inositol; Dihydrostreptomycin 6-phosphate; 1-Amino-1-deoxy-scyllo-inositol 4-phosphate; 1-Guanidino-1-deoxy-scyllo-inositol 4-phosphate; 1D-1-Guanidino-3-amino-1,3-dideoxy-scyllo-inositol; dTDP-L-rhamnose; dTDP-L-dihydrostreptose; 1D-myo-Inositol 3-phosphate; 1-Guanidino-1-deoxy-scyllo-inositol; 1D-1-Guanidino-1-deoxy-3-dehydro-scyllo-inositol; O-(1->4)-alpha-L-Dihydrostreptosyl-streptidine 6-phosphate; NDP-N-methyl-L-glucosamine; N1-Amidinostreptamine 6-phosphate; dTDP-4-oxo-6-deoxy-D-glucose

Drugs
- Streptomycin (INN)

Related pathways
- Polyketide sugar unit biosynthesis
